Vesicle trafficking > endocytic trafficking > endocytic recycling
Avicennia marina, MapMan bin assignment (PLAZA 5.0)

Identifier: 22.4.4
Parent bin: Vesicle trafficking > endocytic trafficking
Child terms with annotated genes: Vesicle trafficking > endocytic trafficking > endocytic recycling > regulatory protein (EHD) (2)

Vesicle trafficking > endocytic trafficking > endocytic recycling > regulatory protein (EHD) (2):
MSTRG.6956, MSTRG.7191
